A KEGG organism pathway
Organism: Gloeothece verrucosa (Prokaryotes > Bacteria > Cyanobacteriota > Gloeothece)
Projected from a reference pathway through KEGG orthologs, so not all of it need apply to this organism.

Reaction sequence 1:
(1) Pyruvate + Thiamin diphosphate => 2-(alpha-Hydroxyethyl)thiamine diphosphate. Pyruvate + Thiamin diphosphate <=> 2-(alpha-Hydroxyethyl)thiamine diphosphate + CO2 (R00014, EC 1.2.4.1). Catalysed by pyruvate dehydrogenase E1 component subunit alpha: Cyan7822_1703; pyruvate dehydrogenase E1 component subunit beta: Cyan7822_2730.
(2) 2-(alpha-Hydroxyethyl)thiamine diphosphate + Enzyme N6-(lipoyl)lysine <=> [Dihydrolipoyllysine-residue acetyltransferase] S-acetyldihydrolipoyllysine + Thiamin diphosphate (R03270, EC 1.2.4.1). Catalysed by pyruvate dehydrogenase E1 component subunit alpha: Cyan7822_1703; pyruvate dehydrogenase E1 component subunit beta: Cyan7822_2730.
(3) [Dihydrolipoyllysine-residue acetyltransferase] S-acetyldihydrolipoyllysine => Acetyl-CoA + Enzyme N6-(dihydrolipoyl)lysine. Acetyl-CoA + Enzyme N6-(dihydrolipoyl)lysine <=> CoA + [Dihydrolipoyllysine-residue acetyltransferase] S-acetyldihydrolipoyllysine (R02569, EC 2.3.1.12). Catalysed by pyruvate dehydrogenase E2 component (dihydrolipoyllysine-residue acetyltransferase): Cyan7822_4864.
* Alternative to steps 1-3: Pyruvate => Acetyl-CoA. Pyruvate + CoA + NAD+ <=> Acetyl-CoA + CO2 + NADH + H+ (R00209, EC 1.2.1.104). Catalysed by pyruvate dehydrogenase E1 component subunit alpha: Cyan7822_1703; pyruvate dehydrogenase E1 component subunit beta: Cyan7822_2730; dihydrolipoyl dehydrogenase: Cyan7822_1909; pyruvate dehydrogenase E2 component (dihydrolipoyllysine-residue acetyltransferase): Cyan7822_4864. Alternatively: 2 Reduced ferredoxin + Acetyl-CoA + CO2 + 2 H+ <=> 2 Oxidized ferredoxin + Pyruvate + CoA (R01196, EC 1.2.7.1). Catalysed by pyruvate-ferredoxin/flavodoxin oxidoreductase: Cyan7822_3035. Alternatively: Pyruvate + CoA + Oxidized flavodoxin <=> Acetyl-CoA + CO2 + Reduced flavodoxin (R10866, EC 1.2.8.1). Catalysed by pyruvate-ferredoxin/flavodoxin oxidoreductase: Cyan7822_3035.
(4) Enzyme N6-(dihydrolipoyl)lysine <=> Enzyme N6-(lipoyl)lysine. Enzyme N6-(dihydrolipoyl)lysine + NAD+ <=> Enzyme N6-(lipoyl)lysine + NADH + H+ (R07618, EC 1.8.1.4). Catalysed by dihydrolipoyl dehydrogenase: Cyan7822_1909.

Reaction sequence 2:
(1) Octanoyl-[acp] => [Lipoyl-carrier protein E2]-N6-octanoyl-L-lysine. Octanoyl-[acp] + Lipoyl-carrier protein E2 <=> [Lipoyl-carrier protein E2]-N6-octanoyl-L-lysine + Acyl-carrier protein (R12427, EC 2.3.1.181). Catalysed by lipoyl(octanoyl) transferase: Cyan7822_1800.
(2) [Lipoyl-carrier protein E2]-N6-octanoyl-L-lysine => Enzyme N6-(dihydrolipoyl)lysine. [Lipoyl-carrier protein E2]-N6-octanoyl-L-lysine + [Fe-S] cluster scaffold protein carrying a [4Fe-4S]2+ cluster + 2 S-Adenosyl-L-methionine + 2 Reduced [2Fe-2S] ferredoxin + 8 H+ <=> Enzyme N6-(dihydrolipoyl)lysine + [Fe-S] cluster scaffold protein + 2 Hydrogen sulfide + 4 Fe2+ + 2 L-Methionine + 2 5'-Deoxyadenosine + 2 Oxidized [2Fe-2S] ferredoxin (R12423, EC 2.8.1.8). Catalysed by lipoyl synthase: Cyan7822_5188, Cyan7822_4047.
(3) From the substrate of step 1: Octanoyl-[acp] => [Glycine cleavage system H]-N6-octanoyl-L-lysine. Octanoyl-[acp] + Glycine cleavage system H <=> [Glycine cleavage system H]-N6-octanoyl-L-lysine + Acyl-carrier protein (R12428, EC 2.3.1.181). Catalysed by lipoyl(octanoyl) transferase: Cyan7822_1800.
(4) [Glycine cleavage system H]-N6-octanoyl-L-lysine => Dihydrolipoylprotein. [Glycine cleavage system H]-N6-octanoyl-L-lysine + [Fe-S] cluster scaffold protein carrying a [4Fe-4S]2+ cluster + 2 S-Adenosyl-L-methionine + 2 Reduced [2Fe-2S] ferredoxin + 8 H+ <=> Dihydrolipoylprotein + [Fe-S] cluster scaffold protein + 2 Hydrogen sulfide + 4 Fe2+ + 2 L-Methionine + 2 5'-Deoxyadenosine + 2 Oxidized [2Fe-2S] ferredoxin (R12424, EC 2.8.1.8). Catalysed by lipoyl synthase: Cyan7822_5188, Cyan7822_4047.

Reaction sequence 3:
(1) Glycine + Lipoylprotein <=> [Protein]-S8-aminomethyldihydrolipoyllysine + CO2 (R03425, EC 1.4.4.2). Catalysed by glycine cleavage system P protein (glycine dehydrogenase): Cyan7822_2085.
(2) [Protein]-S8-aminomethyldihydrolipoyllysine + Tetrahydrofolate <=> Dihydrolipoylprotein + 5,10-Methylenetetrahydrofolate + Ammonia (R04125, EC 2.1.2.10). Catalysed by glycine cleavage system T protein (aminomethyltransferase): Cyan7822_2665.
(3) Dihydrolipoylprotein <=> Lipoylprotein. Dihydrolipoylprotein + NAD+ <=> Lipoylprotein + NADH + H+ (R03815, EC 1.8.1.4). Catalysed by dihydrolipoyl dehydrogenase: Cyan7822_1909.
(4) From the substrate of step 2: Glycine + Tetrahydrofolate => Ammonia + 5,10-Methylenetetrahydrofolate. Glycine + Tetrahydrofolate + NAD+ <=> 5,10-Methylenetetrahydrofolate + Ammonia + CO2 + NADH + H+ (R01221, EC 1.4.1.27). Catalysed by glycine cleavage system P protein (glycine dehydrogenase): Cyan7822_2085; dihydrolipoyl dehydrogenase: Cyan7822_1909; glycine cleavage system T protein (aminomethyltransferase): Cyan7822_2665; glycine cleavage system H protein: Cyan7822_1224.

Further reactions:
* (R)-Lipoate => Lipoyl-AMP. ATP + (R)-Lipoate <=> Diphosphate + Lipoyl-AMP (R07770, EC 6.3.1.20). Catalysed by lipoate---protein ligase: Cyan7822_0639.
* Octanoic acid => [Lipoyl-carrier protein E2]-N6-octanoyl-L-lysine. ATP + Octanoic acid + Lipoyl-carrier protein E2 <=> [Lipoyl-carrier protein E2]-N6-octanoyl-L-lysine + AMP + Diphosphate (R12429, EC 6.3.1.20). Catalysed by lipoate---protein ligase: Cyan7822_0639.
* (R)-Lipoate => Lipoylprotein. ATP + (R)-Lipoate + Glycine cleavage system H <=> Lipoylprotein + AMP + Diphosphate (R12433, EC 6.3.1.20). Catalysed by lipoate---protein ligase: Cyan7822_0639.
* Dihydrolipoate => Dihydrolipoyl-AMP. ATP + Dihydrolipoate <=> Dihydrolipoyl-AMP + Diphosphate (R12434). Catalysed by lipoate---protein ligase: Cyan7822_0639.
* (R)-Lipoate => Enzyme N6-(lipoyl)lysine. ATP + (R)-Lipoate + Lipoyl-carrier protein E2 <=> Enzyme N6-(lipoyl)lysine + AMP + Diphosphate (R12449, EC 6.3.1.20). Catalysed by lipoate---protein ligase: Cyan7822_0639.

Name of this pathway: Lipoic acid metabolism - Gloeothece verrucosa
KEGG pathway cyj00785
Class: Metabolism > Metabolism of cofactors and vitamins

Modules complete in this genome:
* Glycine cleavage system (M00621)
* Pyruvate oxidation, pyruvate => acetyl-CoA (M00307)
* Lipoic acid biosynthesis, plants and bacteria, octanoyl-ACP => dihydrolipoyl-E2/H (M00881)
